Citrate Lyase Activation (PW512979)

Organism: Yersinia frederiksenii ATCC 33641
Category: Metabolic
Propagated by homology from PW002075

Compounds and other labels in the diagram:
2'-(5-Triphosphoribosyl)-3'-dephospho-CoA; 4'-phosphopantetheine; [a holo citrate lyase acyl-carrier protein];  [an apo citrate-lyase acyl-carrier protein]; Acetic acid; Adenine; Adenosine monophosphate; Adenosine triphosphate; an acetyl-[holo citrate lyase acyl-carrier protein]; Dephospho-CoA; Hydrogen Ion; Pyrophosphate; S-acetyl phosphopantetheine; Water

Description:
The citrate lyase activation starts with a 3-dephospho-CoA reacting with ATP and a hydrogen ion through a triphosphoribosyl-dephospho-CoA synthase resulting in a adenine and a 2'-(5'-triphospho-alpha-D-ribosyl)-3'-dephospho-CoA. The latter compound in turn reacts with with a citrate lyase acyl-carrier protein through a apo-citrate lyase phosphoribosyl-dephospho-CoA transferase resulting in the release of a pyrophosphate and a hydrogen ion and a holo citrate lyase acyl-carrier protein.This protein complex can either react with a hydrogen ion and a acetate resulting in the release of a water and an acetyl-holo citrate lyase acyl-carrier protein. The holo acyl-carrier protein creacts with an ATP and an acetate through a citrate lyase synthase resulting in the release of an AMP, a pyrophosphate and an acetyl-holo citrate lyase acyl-ccarrier protein. The holo citrate lyase acyl-carrier protein can also interact with an S-acetyl phosphopantethiene resulting in the release of a 4-phosphopantethiene and an acetyl-holo citrate lyase acyl-carrier protein.